Menaquinone biosynthesis in Erythrobacter neustonensis

Class: Quinol/quinone metabolism. Proteins placed by automatic annotation (unreviewed entries).

Sub-pathway: menaquinol from 1,4-dihydroxy-2-naphthoate
Step 2 of 2: demethylmenaquinone methyltransferase (EC 2.1.1.163); 2-methoxy-6-polyprenyl-1,4-benzoquinol methylase (EC 2.1.1.201). Genes: ubiE (A9D12_02430, A0A192D841)
  a 2-demethylmenaquinol + S-adenosyl-L-methionine = a menaquinol + S-adenosyl-L-homocysteine + H(+) [RHEA:42640]
  a 2-methoxy-6-(all-trans-polyprenyl)benzene-1,4-diol + S-adenosyl-L-methionine = a 5-methoxy-2-methyl-3-(all-trans-polyprenyl)benzene-1,4-diol + S-adenosyl-L-homocysteine + H(+) [RHEA:28286]
